S-adenosyl-L-methionine biosynthesis in Bifidobacterium choloepi

Class: Amino-acid biosynthesis. Proteins placed by automatic annotation (unreviewed entries).

Sub-pathway: S-adenosyl-L-methionine from L-methionine
Step 1 of 1: methionine adenosyltransferase (EC 2.5.1.6). Genes: metK (F6S87_01895, A0A6I5MYP8)
  L-methionine + ATP + H2O = S-adenosyl-L-methionine + phosphate + diphosphate [RHEA:21080]
